L-histidine degradation into L-glutamate in Permianibacter aggregans

Class: Amino-acid degradation. Proteins placed by automatic annotation (unreviewed entries).

Sub-pathway: N-formimidoyl-L-glutamate from L-histidine
Step 1 of 3: histidine ammonia-lyase (EC 4.3.1.3). Genes: hutH (EV696_11282, A0A4R6UIS5)
  L-histidine = trans-urocanate + NH4(+) [RHEA:21232]
Step 2 of 3: urocanate hydratase (EC 4.2.1.49). Genes: hutU (EV696_11283, A0A4R6UJ25)
  4-imidazolone-5-propanoate = trans-urocanate + H2O [RHEA:13101]
Step 3 of 3: imidazolonepropionase (EC 3.5.2.7). Genes: hutI (EV696_11286, A0A4R6UTQ0)
  4-imidazolone-5-propanoate + H2O = N-formimidoyl-L-glutamate [RHEA:23660]
